1973155.3 (emmamglass/bacterialvaginosis_interactions): Methane metabolism
Organism: Gardnerella sp. DNF01162
3 reactions and 3 genes.
The model file names no subsystems; reactions are grouped by the subsystem or pathway that their identifiers have in BiGG, VMH, KEGG or MetaCyc, so a group may be only a fragment of its pathway.
Gene identifiers with a prefix, such as cthm:CFE_0172, appear to be sequence matches in KEGG and can belong to other species.

reaction | equation | compartment | EC | gene rule | PMID
carbon-monoxide,water:ferredoxin oxidoreductase | Reducedferredoxin + CO2 + 3 H+ <=> CO + Oxidizedferredoxin + H2O | cytosol | 1.2.7.4 | cthm:CFE_0172 | -
Fructose-Bisphosphate Aldolase, Putative | Glycerone-phosphate + Glyceraldehyde3-phosphate <=> D-fructose-1,6-bisphosphate | cytosol | 4.1.2.13 | gva:HMPREF0424_0114 | -
5,10-methylenetetrahydromethanopterin:glycine hydroxymethyltransferase | H4MPT + L-Serine <=> 5,10-Methylenetetrahydromethanopterin + H2O + Glycine | cytosol | 2.1.2.-, 2.1.2.1 | emt:CPZ25_004365 | -

Genes: cthm:CFE_0172, gva:HMPREF0424_0114, emt:CPZ25_004365